A KEGG organism pathway
Organism: Ignisphaera aggregans (Prokaryotes > Archaea > Thermoproteota > Ignisphaera)
Projected from a reference pathway through KEGG orthologs, so not all of it need apply to this organism.

[Reactions]
- Biotin => Biotinyl-5'-AMP. ATP + Biotin <=> Diphosphate + Biotinyl-5'-AMP (R01074, EC 6.3.4.15). Catalysed by BirA family transcriptional regulator, biotin operon repressor / biotin---[acetyl-CoA-carboxylase] ligase: Igag_0963.
- Biotinyl-5'-AMP => Holo-[carboxylase]. Biotinyl-5'-AMP + Apo-[carboxylase] <=> AMP + Holo-[carboxylase] (R05145, EC 6.3.4.15). Catalysed by BirA family transcriptional regulator, biotin operon repressor / biotin---[acetyl-CoA-carboxylase] ligase: Igag_0963.

The pathway described above: Biotin metabolism - Ignisphaera aggregans
KEGG pathway iag00780
Class: Metabolism > Metabolism of cofactors and vitamins
